A KEGG organism pathway
Organism: Flavobacterium flavipigmentatum (Prokaryotes > Bacteria > Bacteroidota > Flavobacterium)
Projected from a reference pathway through KEGG orthologs, so not all of it need apply to this organism.

## Genes
  LNP22_01815: MBOAT family protein [K19294]
  LNP22_11740: serine acetyltransferase [K00640; EC 2.3.1.30]

Name of this pathway: Exopolysaccharide biosynthesis - Flavobacterium flavipigmentatum
KEGG pathway ffv00543
Class: Metabolism > Glycan biosynthesis and metabolism

Extracellular polysaccharides or exopolysaccharides (EPS) are diverse macromolecules synthesized by microorganisms and secreted into the surrounding environment. Major parts of biofilms for bacterial communities are formed by exopolysaccharides, such as colonic acid, alginate, Psl polysaccharide, poly-N-acetyl-glucosamine and vibrio polysaccharide. Other examples of EPSs include amylovoran and stewartan in plant-pathogenic bacteria, as well as industrially used xanthan.
